Purine nucleoside salvage in Nannizzia gypsea CBS 118893

Class: Purine metabolism. Proteins placed by automatic annotation (unreviewed entries).

Member: purine-nucleoside phosphorylase (EC 2.4.2.1). Genes: MGYG_06317 (E4UYY9)
  a purine D-ribonucleoside + phosphate = a purine nucleobase + alpha-D-ribose 1-phosphate [RHEA:19805]
